# Fatty acid biosynthesis - Heterobasidion irregulare
KEGG pathway hir00061
Organism: Heterobasidion irregulare (Eukaryotes > Fungi > Basidiomycetes > Agaricomycetes)
Projected from a reference pathway through KEGG orthologs, so not all of it need apply to this organism.
Class: Metabolism > Lipid metabolism

Fatty acid biosynthesis, elongation (module M00083, complete in this genome)
(1) Acetyl-[acyl-carrier protein] + Malonyl-[acyl-carrier protein] => Acetoacetyl-[acp]. Acetyl-[acyl-carrier protein] + Malonyl-[acyl-carrier protein] <=> Acetoacetyl-[acp] + CO2 + Acyl-carrier protein (R04355, EC 2.3.1.86). Catalysed by fatty acid synthase subunit alpha, fungi type: HETIRDRAFT_433870.
(2) Acetoacetyl-[acp] <=> (3R)-3-Hydroxybutanoyl-[acyl-carrier protein]. (3R)-3-Hydroxybutanoyl-[acyl-carrier protein] + NADP+ <=> Acetoacetyl-[acp] + NADPH + H+ (R04533, EC 1.1.1.100, 2.3.1.86). Catalysed by 3-oxoacyl-[acyl-carrier protein] reductase: HETIRDRAFT_173037, HETIRDRAFT_378893, HETIRDRAFT_389594; fatty acid synthase subunit alpha, fungi type: HETIRDRAFT_433870.
(3) (3R)-3-Hydroxybutanoyl-[acyl-carrier protein] <=> But-2-enoyl-[acyl-carrier protein]. (3R)-3-Hydroxybutanoyl-[acyl-carrier protein] <=> But-2-enoyl-[acyl-carrier protein] + H2O (R04428, EC 2.3.1.86). Catalysed by fatty acid synthase subunit beta, fungi type: HETIRDRAFT_433870.
(4) But-2-enoyl-[acyl-carrier protein] <=> Butyryl-[acp]. Butyryl-[acp] + NADP+ <=> But-2-enoyl-[acyl-carrier protein] + NADPH + H+ (R04430, EC 2.3.1.86, 1.3.1.-). Catalysed by fatty acid synthase subunit beta, fungi type: HETIRDRAFT_433870; mitochondrial enoyl-[acyl-carrier protein] reductase / trans-2-enoyl-CoA reductase: HETIRDRAFT_323520.
(5) Butyryl-[acp] + Malonyl-[acyl-carrier protein] => 3-Oxohexanoyl-[acp]. Butyryl-[acp] + Malonyl-[acyl-carrier protein] <=> 3-Oxohexanoyl-[acp] + CO2 + Acyl-carrier protein (R04952, EC 2.3.1.86). Catalysed by fatty acid synthase subunit alpha, fungi type: HETIRDRAFT_433870.
(6) 3-Oxohexanoyl-[acp] <=> (3R)-3-Hydroxyhexanoyl-[acyl-carrier protein]. (3R)-3-Hydroxyhexanoyl-[acyl-carrier protein] + NADP+ <=> 3-Oxohexanoyl-[acp] + NADPH + H+ (R04953, EC 1.1.1.100, 2.3.1.86). Catalysed by 3-oxoacyl-[acyl-carrier protein] reductase: HETIRDRAFT_173037, HETIRDRAFT_378893, HETIRDRAFT_389594; fatty acid synthase subunit alpha, fungi type: HETIRDRAFT_433870.
(7) (3R)-3-Hydroxyhexanoyl-[acyl-carrier protein] <=> trans-Hex-2-enoyl-[acp]. (3R)-3-Hydroxyhexanoyl-[acyl-carrier protein] <=> trans-Hex-2-enoyl-[acp] + H2O (R04954, EC 2.3.1.86). Catalysed by fatty acid synthase subunit beta, fungi type: HETIRDRAFT_433870.
(8) trans-Hex-2-enoyl-[acp] <=> Hexanoyl-[acp]. Hexanoyl-[acp] + NADP+ <=> trans-Hex-2-enoyl-[acp] + NADPH + H+ (R04956, EC 2.3.1.86, 1.3.1.-). Catalysed by fatty acid synthase subunit beta, fungi type: HETIRDRAFT_433870; mitochondrial enoyl-[acyl-carrier protein] reductase / trans-2-enoyl-CoA reductase: HETIRDRAFT_323520.
(9) Hexanoyl-[acp] + Malonyl-[acyl-carrier protein] => 3-Oxooctanoyl-[acp]. Hexanoyl-[acp] + Malonyl-[acyl-carrier protein] <=> 3-Oxooctanoyl-[acp] + CO2 + Acyl-carrier protein (R04957, EC 2.3.1.86). Catalysed by fatty acid synthase subunit alpha, fungi type: HETIRDRAFT_433870.
(10) 3-Oxooctanoyl-[acp] <=> (3R)-3-Hydroxyoctanoyl-[acyl-carrier protein]. (3R)-3-Hydroxyoctanoyl-[acyl-carrier protein] + NADP+ <=> 3-Oxooctanoyl-[acp] + NADPH + H+ (R04536, EC 1.1.1.100, 2.3.1.86). Catalysed by 3-oxoacyl-[acyl-carrier protein] reductase: HETIRDRAFT_173037, HETIRDRAFT_378893, HETIRDRAFT_389594; fatty acid synthase subunit alpha, fungi type: HETIRDRAFT_433870.
(11) (3R)-3-Hydroxyoctanoyl-[acyl-carrier protein] <=> trans-Oct-2-enoyl-[acp]. (3R)-3-Hydroxyoctanoyl-[acyl-carrier protein] <=> trans-Oct-2-enoyl-[acp] + H2O (R04537, EC 2.3.1.86). Catalysed by fatty acid synthase subunit beta, fungi type: HETIRDRAFT_433870.
(12) trans-Oct-2-enoyl-[acp] <=> Octanoyl-[acp]. Octanoyl-[acp] + NADP+ <=> trans-Oct-2-enoyl-[acp] + NADPH + H+ (R04959, EC 2.3.1.86, 1.3.1.-). Catalysed by fatty acid synthase subunit beta, fungi type: HETIRDRAFT_433870; mitochondrial enoyl-[acyl-carrier protein] reductase / trans-2-enoyl-CoA reductase: HETIRDRAFT_323520.
(13) Octanoyl-[acp] + Malonyl-[acyl-carrier protein] => 3-Oxodecanoyl-[acp]. Octanoyl-[acp] + Malonyl-[acyl-carrier protein] <=> 3-Oxodecanoyl-[acp] + CO2 + Acyl-carrier protein (R04960, EC 2.3.1.86). Catalysed by fatty acid synthase subunit alpha, fungi type: HETIRDRAFT_433870.
(14) 3-Oxodecanoyl-[acp] <=> (3R)-3-Hydroxydecanoyl-[acyl-carrier protein]. (3R)-3-Hydroxydecanoyl-[acyl-carrier protein] + NADP+ <=> 3-Oxodecanoyl-[acp] + NADPH (R04534, EC 1.1.1.100, 2.3.1.86). Catalysed by 3-oxoacyl-[acyl-carrier protein] reductase: HETIRDRAFT_173037, HETIRDRAFT_378893, HETIRDRAFT_389594; fatty acid synthase subunit alpha, fungi type: HETIRDRAFT_433870.
(15) (3R)-3-Hydroxydecanoyl-[acyl-carrier protein] <=> trans-Dec-2-enoyl-[acp]. (3R)-3-Hydroxydecanoyl-[acyl-carrier protein] <=> trans-Dec-2-enoyl-[acp] + H2O (R04535, EC 2.3.1.86). Catalysed by fatty acid synthase subunit beta, fungi type: HETIRDRAFT_433870.
(16) trans-Dec-2-enoyl-[acp] <=> Decanoyl-[acp]. Decanoyl-[acp] + NADP+ <=> trans-Dec-2-enoyl-[acp] + NADPH + H+ (R04962, EC 2.3.1.86, 1.3.1.-). Catalysed by fatty acid synthase subunit beta, fungi type: HETIRDRAFT_433870; mitochondrial enoyl-[acyl-carrier protein] reductase / trans-2-enoyl-CoA reductase: HETIRDRAFT_323520.
(17) Decanoyl-[acp] + Malonyl-[acyl-carrier protein] => 3-Oxododecanoyl-[acp]. Decanoyl-[acp] + Malonyl-[acyl-carrier protein] <=> 3-Oxododecanoyl-[acp] + CO2 + Acyl-carrier protein (R04963, EC 2.3.1.86). Catalysed by fatty acid synthase subunit alpha, fungi type: HETIRDRAFT_433870.
(18) 3-Oxododecanoyl-[acp] <=> (3R)-3-Hydroxydodecanoyl-[acyl-carrier protein]. (3R)-3-Hydroxydodecanoyl-[acyl-carrier protein] + NADP+ <=> 3-Oxododecanoyl-[acp] + NADPH + H+ (R04964, EC 1.1.1.100, 2.3.1.86). Catalysed by 3-oxoacyl-[acyl-carrier protein] reductase: HETIRDRAFT_173037, HETIRDRAFT_378893, HETIRDRAFT_389594; fatty acid synthase subunit alpha, fungi type: HETIRDRAFT_433870.
(19) (3R)-3-Hydroxydodecanoyl-[acyl-carrier protein] <=> trans-Dodec-2-enoyl-[acp]. (3R)-3-Hydroxydodecanoyl-[acyl-carrier protein] <=> trans-Dodec-2-enoyl-[acp] + H2O (R04965, EC 2.3.1.86). Catalysed by fatty acid synthase subunit beta, fungi type: HETIRDRAFT_433870.
(20) trans-Dodec-2-enoyl-[acp] <=> Dodecanoyl-[acyl-carrier protein]. Dodecanoyl-[acyl-carrier protein] + NADP+ <=> trans-Dodec-2-enoyl-[acp] + NADPH + H+ (R04725, EC 2.3.1.86, 1.3.1.-). Catalysed by fatty acid synthase subunit beta, fungi type: HETIRDRAFT_433870; mitochondrial enoyl-[acyl-carrier protein] reductase / trans-2-enoyl-CoA reductase: HETIRDRAFT_323520.
(21) Dodecanoyl-[acyl-carrier protein] + Malonyl-[acyl-carrier protein] => 3-Oxotetradecanoyl-[acp]. Dodecanoyl-[acyl-carrier protein] + Malonyl-[acyl-carrier protein] <=> 3-Oxotetradecanoyl-[acp] + CO2 + Acyl-carrier protein (R04726, EC 2.3.1.86). Catalysed by fatty acid synthase subunit alpha, fungi type: HETIRDRAFT_433870.
(22) 3-Oxotetradecanoyl-[acp] <=> (3R)-3-Hydroxytetradecanoyl-[acyl-carrier protein]. (3R)-3-Hydroxytetradecanoyl-[acyl-carrier protein] + NADP+ <=> 3-Oxotetradecanoyl-[acp] + NADPH + H+ (R04566, EC 1.1.1.100, 2.3.1.86). Catalysed by 3-oxoacyl-[acyl-carrier protein] reductase: HETIRDRAFT_173037, HETIRDRAFT_378893, HETIRDRAFT_389594; fatty acid synthase subunit alpha, fungi type: HETIRDRAFT_433870.
(23) (3R)-3-Hydroxytetradecanoyl-[acyl-carrier protein] <=> trans-Tetradec-2-enoyl-[acp]. (3R)-3-Hydroxytetradecanoyl-[acyl-carrier protein] <=> trans-Tetradec-2-enoyl-[acp] + H2O (R04568, EC 2.3.1.86). Catalysed by fatty acid synthase subunit beta, fungi type: HETIRDRAFT_433870.
(24) trans-Tetradec-2-enoyl-[acp] <=> Tetradecanoyl-[acp]. Tetradecanoyl-[acp] + NADP+ <=> trans-Tetradec-2-enoyl-[acp] + NADPH + H+ (R04967, EC 2.3.1.86, 1.3.1.-). Catalysed by fatty acid synthase subunit beta, fungi type: HETIRDRAFT_433870; mitochondrial enoyl-[acyl-carrier protein] reductase / trans-2-enoyl-CoA reductase: HETIRDRAFT_323520.
(25) Tetradecanoyl-[acp] + Malonyl-[acyl-carrier protein] => 3-Oxohexadecanoyl-[acp]. Tetradecanoyl-[acp] + Malonyl-[acyl-carrier protein] <=> 3-Oxohexadecanoyl-[acp] + CO2 + Acyl-carrier protein (R04968, EC 2.3.1.86). Catalysed by fatty acid synthase subunit alpha, fungi type: HETIRDRAFT_433870.
(26) 3-Oxohexadecanoyl-[acp] <=> (3R)-3-Hydroxypalmitoyl-[acyl-carrier protein]. (3R)-3-Hydroxypalmitoyl-[acyl-carrier protein] + NADP+ <=> 3-Oxohexadecanoyl-[acp] + NADPH + H+ (R04543, EC 1.1.1.100, 2.3.1.86). Catalysed by 3-oxoacyl-[acyl-carrier protein] reductase: HETIRDRAFT_173037, HETIRDRAFT_378893, HETIRDRAFT_389594; fatty acid synthase subunit alpha, fungi type: HETIRDRAFT_433870.
(27) (3R)-3-Hydroxypalmitoyl-[acyl-carrier protein] <=> trans-Hexadec-2-enoyl-[acp]. (3R)-3-Hydroxypalmitoyl-[acyl-carrier protein] <=> trans-Hexadec-2-enoyl-[acp] + H2O (R04544, EC 2.3.1.86). Catalysed by fatty acid synthase subunit beta, fungi type: HETIRDRAFT_433870.
(28) trans-Hexadec-2-enoyl-[acp] <=> Hexadecanoyl-[acp]. Hexadecanoyl-[acp] + NADP+ <=> trans-Hexadec-2-enoyl-[acp] + NADPH + H+ (R04970, EC 2.3.1.86, 1.3.1.-). Catalysed by fatty acid synthase subunit beta, fungi type: HETIRDRAFT_433870; mitochondrial enoyl-[acyl-carrier protein] reductase / trans-2-enoyl-CoA reductase: HETIRDRAFT_323520.

Fatty acid biosynthesis, initiation (module M00082, complete in this genome)
(1) Acetyl-CoA <=> Malonyl-CoA. ATP + Acetyl-CoA + HCO3- <=> ADP + Orthophosphate + Malonyl-CoA (R00742, EC 6.4.1.2). Catalysed by acetyl-CoA carboxylase / biotin carboxylase 1: HETIRDRAFT_460086.
(2) Malonyl-CoA => Malonyl-[acyl-carrier protein]. Malonyl-CoA + Acyl-carrier protein <=> CoA + Malonyl-[acyl-carrier protein] (R01626, EC 2.3.1.86). Catalysed by fatty acid synthase subunit beta, fungi type: HETIRDRAFT_433870.
(3) From the substrate of step 1: Acetyl-CoA => Acetyl-[acyl-carrier protein]. Acetyl-CoA + Acyl-carrier protein <=> CoA + Acetyl-[acyl-carrier protein] (R01624, EC 2.3.1.86). Catalysed by fatty acid synthase subunit beta, fungi type: HETIRDRAFT_433870.
(4) Acetyl-[acyl-carrier protein] + Malonyl-[acyl-carrier protein] => Acetoacetyl-[acp]. Reaction R04355 (HETIRDRAFT_433870), as in step 1 of module M00083.

Further reactions
* Hexadecanoic acid => Palmitoyl-CoA. ATP + Hexadecanoic acid + CoA <=> AMP + Palmitoyl-CoA + Diphosphate (R01280, EC 6.2.1.3). Catalysed by long-chain-fatty-acid---CoA ligase: acs5 (HETIRDRAFT_154409), acs7 (HETIRDRAFT_155672).
* 3-Oxoacyl-[acyl-carrier protein] <=> (3R)-3-Hydroxyacyl-[acyl-carrier protein]. (3R)-3-Hydroxyacyl-[acyl-carrier protein] + NADP+ <=> 3-Oxoacyl-[acyl-carrier protein] + NADPH + H+ (R02767, EC 1.1.1.100). Catalysed by 3-oxoacyl-[acyl-carrier protein] reductase: HETIRDRAFT_173037, HETIRDRAFT_378893, HETIRDRAFT_389594.
* trans-2,3-Dehydroacyl-[acyl-carrier protein] <=> Acyl-[acyl-carrier protein]. Acyl-[acyl-carrier protein] + NADP+ <=> trans-2,3-Dehydroacyl-[acyl-carrier protein] + NADPH + H+ (R01404, EC 1.3.1.-). Catalysed by fatty acid synthase subunit beta, fungi type: HETIRDRAFT_433870; mitochondrial enoyl-[acyl-carrier protein] reductase / trans-2-enoyl-CoA reductase: HETIRDRAFT_323520.
* 3-Oxostearoyl-[acp] <=> (3R)-3-Hydroxyoctadecanoyl-[acyl-carrier protein]. 3-Oxostearoyl-[acp] + NADPH + H+ <=> (3R)-3-Hydroxyoctadecanoyl-[acyl-carrier protein] + NADP+ (R07763, EC 1.1.1.100). Catalysed by 3-oxoacyl-[acyl-carrier protein] reductase: HETIRDRAFT_173037, HETIRDRAFT_378893, HETIRDRAFT_389594.
* Hexadecanoyl-[acp] => Palmitoyl-CoA. Hexadecanoyl-[acp] + CoA <=> Palmitoyl-CoA + Acyl-carrier protein (R10700, EC 2.3.1.86). Catalysed by fatty acid synthase subunit beta, fungi type: HETIRDRAFT_433870.
* Long-chain fatty acid => Long-chain acyl-CoA. ATP + Long-chain fatty acid + CoA <=> AMP + Diphosphate + Long-chain acyl-CoA (R00390, EC 6.2.1.3). Catalysed by long-chain-fatty-acid---CoA ligase: acs5, acs7.
* Malonyl-CoA + Acetyl-CoA => Long-chain acyl-CoA. Acetyl-CoA + n Malonyl-CoA + 2n NADPH + 4n H+ <=> Long-chain acyl-CoA + n CoA + n CO2 + 2n NADP+ + n H2O (R05190, EC 2.3.1.86). Catalysed by fatty acid synthase subunit alpha, fungi type: HETIRDRAFT_433870.

Compounds on the reference map, across all species
Acetyl-CoA; Malonyl-CoA; Palmitoyl-CoA; Acyl-[acyl-carrier protein]; Acyl-carrier protein; Hexadecanoic acid; Malonate; Long-chain fatty acid; 3-Oxoacyl-[acyl-carrier protein]; trans-2,3-Dehydroacyl-[acyl-carrier protein]; (9Z)-Octadecenoic acid; Oleoyl-[acyl-carrier protein]; Malonyl-[acyl-carrier protein]; (3R)-3-Hydroxyacyl-[acyl-carrier protein]; Octadecanoic acid; Decanoic acid; Dodecanoic acid; Long-chain acyl-CoA; Acetyl-[acyl-carrier protein]; Octadecanoyl-[acyl-carrier protein]; cis-Dec-3-enoyl-[acp]; But-2-enoyl-[acyl-carrier protein]; (3R)-3-Hydroxybutanoyl-[acyl-carrier protein]; (3R)-3-Hydroxydecanoyl-[acyl-carrier protein]; (3R)-3-Hydroxyoctanoyl-[acyl-carrier protein]; (3R)-3-Hydroxypalmitoyl-[acyl-carrier protein]; (3R)-3-Hydroxytetradecanoyl-[acyl-carrier protein]; Dodecanoyl-[acyl-carrier protein]; Acetoacetyl-[acp]; Butyryl-[acp]; 3-Oxohexanoyl-[acp]; (3R)-3-Hydroxyhexanoyl-[acyl-carrier protein]; trans-Hex-2-enoyl-[acp]; Hexanoyl-[acp]; 3-Oxooctanoyl-[acp]; trans-Oct-2-enoyl-[acp]; Octanoyl-[acp]; 3-Oxodecanoyl-[acp]; trans-Dec-2-enoyl-[acp]; Decanoyl-[acp]; 3-Oxododecanoyl-[acp]; (3R)-3-Hydroxydodecanoyl-[acyl-carrier protein]; trans-Dodec-2-enoyl-[acp]; 3-Oxotetradecanoyl-[acp]; trans-Tetradec-2-enoyl-[acp]; Tetradecanoyl-[acp]; 3-Oxohexadecanoyl-[acp]; trans-Hexadec-2-enoyl-[acp]; Hexadecanoyl-[acp]; Octanoic acid; Tetradecanoic acid; (9Z)-Hexadecenoic acid; 3-Oxostearoyl-[acp]; (3R)-3-Hydroxyoctadecanoyl-[acyl-carrier protein]; (2E)-Octadecenoyl-[acp]; Hexadecenoyl-[acyl-carrier protein]; Long-chain acyl-[acyl-carrier protein]; n-7 Unsaturated acyl-[acyl-carrier protein]

Modules complete in this genome
* beta-Oxidation, acyl-CoA synthesis (M00086)
* Fatty acid biosynthesis, initiation (M00082)
* Fatty acid biosynthesis, elongation (M00083)

Related pathways
* Citrate cycle (TCA cycle); Fatty acid elongation; Fatty acid degradation; beta-Alanine metabolism; Glycerolipid metabolism; Glycerophospholipid metabolism; Pyruvate metabolism; Lipoic acid metabolism
